Organism: Mus musculus (translated from human by orthology)
Evidence: text mining, prediction, high-throughput screens or automatic expansion of pathway diagrams; not curated as such by hand

Text-mined or predicted regulation:
1. Ppara (Peroxisome proliferator-activated receptor alpha) induces transcription of [this gene product] [GEREDB; PMID 15654130]
2. Transcription factors without a cited paper, each regulates transcription of [this gene product]: Ctcf, Egr1, Esr1, Ets1, Hnf4a, Mitf, Tfap2c, Znf263 [PAZAR, DoRothEA confidence D]; E2f4 [ARACNe-GTEx, PAZAR, DoRothEA confidence D]; Hbp1, Klf5, Rara [ReMap, DoRothEA confidence D]; Spi1 [ENCODE-proximal]

Target: Elovl1
Identifier: Q9JLJ5
Protein name: Very long chain fatty acid elongase 1